Carbohydrate-active enzymes of one genome, by CAZy family (locus or protein name [GenBank protein]).
Glycoside Hydrolases (GH) in 19 proteins; GlycosylTransferases (GT) in 48 proteins; Carbohydrate Esterases (CE) in 3 proteins; Carbohydrate-Binding Modules (CBM) in 7 proteins

GH1
  ASU2_08215 [AFU19777.1]
GH2
  ASU2_01575 [AFU18457.1]
GH3
  ASU2_05900 [AFU19318.1]
GH13
  ASU2_06885 [AFU19515.1]
GH20
  ASU2_05800 [AFU19298.1]
GH23
  ASU2_03650 [AFU18870.1]
  ASU2_10200 (MltC) [AFU20168.1]
  ASU2_10975 [AFU20322.1]
GH24
  ASU2_02685 [AFU18679.1]
GH32
  ASU2_07230 [AFU19584.1]
GH36
  ASU2_05640 [AFU19266.1]
GH43+CBM91
  ASU2_08105 [AFU19755.1]
GH77
  ASU2_00635 (MalQ) [AFU18269.1]
GH102
  ASU2_04665 (MltA) [AFU19071.1]
GH103
  ASU2_03845 [AFU18907.1]
GHnc
  ASU2_08275 [AFU19789.1]
GT2
  ASU2_07560 [AFU19650.1]
  ASU2_02460 [AFU18634.1]
  ASU2_10100 [AFU20148.1]
  ASU2_08325 [AFU19799.1]
  ASU2_01220 [AFU18386.1]
  ASU2_01225 [AFU18387.1]
  ASU2_09730 [AFU20074.1]
  ASU2_10560 [AFU20240.1]
  ASU2_06435 [AFU19425.1]
  ASU2_10570 (fragment) [AFU20242.1]
GT4
  ASU2_10580 [AFU20244.1]
  ASU2_00225 (fragment) [AFU18187.1]
  ASU2_00230 (fragment) [AFU18188.1]
GT5
  ASU2_02230 (GlgA) [AFU18588.1]
GT8
  ASU2_04795 [AFU19097.1]
  ASU2_08135 [AFU19761.1]
  ASU2_09360 [AFU20002.1]
GT9
  ASU2_10365 [AFU20201.1]
  ASU2_01770 [AFU18496.1]
  ASU2_02470 [AFU18636.1]
  ASU2_06050 [AFU19348.1]
  ASU2_10360 [AFU20200.1]
GT19
  ASU2_00035 (LpxB) [AFU18151.1]
GT25
  ASU2_01765 [AFU18495.1]
  ASU2_01210 [AFU18384.1]
  ASU2_06710 [AFU19480.1]
GT26
  ASU2_09915 [AFU20111.1]
GT28
  ASU2_07100 (MurG) [AFU19558.1]
GT30
  ASU2_06005 [AFU19339.1]
GT32
  ASU2_07855 [AFU19707.1]
GT35
  ASU2_00675 [AFU18277.1]
  ASU2_02235 [AFU18589.1]
GT41
  ASU2_09410 [AFU20012.1]
GT51
  ASU2_04485 [AFU19035.1]
  ASU2_06140 [AFU19366.1]
  ASU2_08250 [AFU19784.1]
GT52
  ASU2_01205 [AFU18383.1]
  ASU2_10565 (probable fragment) [AFU20241.1]
GT56
  ASU2_09905 [AFU20109.1]
GT80
  ASU2_08685 [AFU19871.1]
GT107+GT107
  ASU2_09035 [AFU19937.1]
GT119
  ASU2_07105 [AFU19559.1]
  ASU2_09180 [AFU19966.1]
GT120
  ASU2_09910 [AFU20110.1]
GT121
  ASU2_06000 [AFU19338.1]
GT122
  ASU2_00240 (fragment) [AFU18190.1]
GT129
  ASU2_01215 [AFU18385.1]
GTnc
  ASU2_01760 [AFU18494.1]
CE4+GH153
  ASU2_07565 [AFU19651.1]
CE9
  ASU2_09850 (NagA) [AFU20098.1]
CE11
  ASU2_07070 (LpxC) [AFU19552.1]
CBM13
  ASU2_07445 [AFU19627.1]
CBM48+GH13
  ASU2_02220 [AFU18586.1]
  ASU2_02215 [AFU18585.1]
CBM50
  ASU2_10500 [AFU20228.1]
  ASU2_07515 [AFU19641.1]
  ASU2_06025 [AFU19343.1]

The entry described above is Actinobacillus suis H91-0380.